One subsystem of EMBL GEMs Pseudoalteromonas ulvae TC14, a genome-scale metabolic model of Pseudoalteromonas ulvae TC14: 21 reactions and 29 genes.
The model file names no subsystems; reactions are grouped by the subsystem or pathway that their identifiers have in BiGG, VMH, KEGG or MetaCyc, so a group may be only a fragment of its pathway.

1. Alcohol dehydrogenase (ethanol, NADP), EC 1.1.1.1, 1.1.1.184, 1.1.1.2
   Ethanol + NADP+ ⇌ Acetaldehyde + H+ + NADPH  (cytosol)
   Genes: WP_086745658.1

2. Enolase, EC 4.2.1.11
   D-Glycerate 2-phosphate ⇌ H2O + Phosphoenolpyruvate  (cytosol)
   Genes: WP_086743923.1

3. Pyruvate kinase, EC 2.7.1.40
   ADP + H+ + Phosphoenolpyruvate → ATP + Pyruvate  (cytosol)
   Genes: WP_086742203.1 or WP_086745088.1

4. Pyruvate dehydrogenase, EC 2.3.1.12
   CoA + NAD+ + Pyruvate → Acetyl-CoA + CO2 + NADH  (cytosol)
   Genes: (WP_086742410.1 and WP_086742411.1 and WP_086742412.1) or (WP_086742410.1 and WP_086742412.1 and WP_086744982.1)

5. Phosphoenolpyruvate synthase, EC 2.7.9.2
   ATP + H2O + Pyruvate → AMP + 2 H+ + Phosphoenolpyruvate + Phosphate  (cytosol)
   Genes: WP_086743369.1

6. Hexokinase (D-glucose:ATP), EC 2.7.1.2
   ATP + D-Glucose → ADP + D-Glucose 6-phosphate + H+  (cytosol)
   Genes: WP_086742224.1 or WP_086745334.1

7. Glucose-6-phosphate isomerase, EC 5.3.1.9
   D-Glucose 6-phosphate ⇌ D-Fructose 6-phosphate  (cytosol)
   Genes: WP_086742576.1 or WP_086743008.1

8. Fructose 6-phosphate aldolase, EC 4.1.2
   D-Fructose 6-phosphate ⇌ Dihydroxyacetone + Glyceraldehyde 3-phosphate  (cytosol)

9. Fructose-bisphosphate aldolase, EC 4.1.2.13
   D-Fructose 1,6-bisphosphate ⇌ Dihydroxyacetone phosphate + Glyceraldehyde 3-phosphate  (cytosol)
   Genes: WP_086744346.1

10. Triose-phosphate isomerase, EC 5.3.1.1
   Dihydroxyacetone phosphate ⇌ Glyceraldehyde 3-phosphate  (cytosol)
   Genes: WP_086742872.1

11. Glyceraldehyde-3-phosphate dehydrogenase, EC 1.2.1.59
   Glyceraldehyde 3-phosphate + NAD+ + Phosphate ⇌ 3-Phospho-D-glyceroyl phosphate + H+ + NADH  (cytosol)
   Genes: WP_086742220.1 or WP_086742526.1 or WP_086745266.1

12. Glyceraldehyde-3-phosphate dehydrogenase (NAD(P)+) (phosphorylating), EC 1.2.1.59
   3-Phospho-D-glyceroyl phosphate + H+ + NADPH → Glyceraldehyde 3-phosphate + NADP+ + Phosphate  (cytosol)
   Genes: WP_086742526.1

13. Phosphoglycerate kinase, EC 2.7.2.3
   3-Phospho-D-glycerate + ATP ⇌ 3-Phospho-D-glyceroyl phosphate + ADP  (cytosol)
   Genes: WP_086744345.1

14. Phosphofructokinase, EC 2.7.1.11
   ATP + D-Fructose 6-phosphate → ADP + D-Fructose 1,6-bisphosphate + H+  (cytosol)
   Genes: WP_086745089.1

15. Fructose-bisphosphatase, EC 3.1.3.11
   D-Fructose 1,6-bisphosphate + H2O → D-Fructose 6-phosphate + Phosphate  (cytosol)
   Genes: WP_086744639.1

16. Phosphoglycerate mutase, EC 5.4.2.12
   D-Glycerate 2-phosphate ⇌ 3-Phospho-D-glycerate  (cytosol)
   Genes: WP_086744307.1 or WP_086744320.1

17. 1,4-alpha-glucan branching enzyme (glycogen -> bglycogen), EC 2.4.1.18
   Glycogen → Branching glycogen  (cytosol)
   Genes: WP_086743479.1

18. Glycogen debranching enzyme (bglycogen -> glycogen), EC 2.4.1.18
   Branching glycogen → Glycogen  (cytosol)
   Genes: WP_086743478.1

19. Glycogen phosphorylase
   Glycogen + Phosphate → D-Glucose 1-phosphate  (cytosol)
   Genes: WP_086743477.1 or WP_086743479.1

20. Glucose-1-phosphate adenylyltransferase, EC 2.7.7.27
   ATP + D-Glucose 1-phosphate + H+ → ADPglucose + Diphosphate  (cytosol)
   Genes: WP_086743476.1

21. Glycogen synthase (ADPGlc), EC 2.4.1.21
   ADPglucose → ADP + Glycogen + H+  (cytosol)
   Genes: WP_086743475.1 or WP_086744233.1

Genes: WP_086745658.1, WP_086743923.1, WP_086744346.1, WP_086744639.1, WP_086742220.1, WP_086742526.1, WP_086745266.1, WP_086743479.1, WP_086743477.1, WP_086743475.1, WP_086744233.1, WP_086743478.1, WP_086743476.1, WP_086742224.1, WP_086745334.1, WP_086742410.1, WP_086742411.1, WP_086742412.1, WP_086744982.1, WP_086745089.1, WP_086742576.1, WP_086743008.1, WP_086744345.1, WP_086744307.1, WP_086744320.1, WP_086743369.1, WP_086742203.1, WP_086745088.1, WP_086742872.1

Subsystem: Glycolysis / Gluconeogenesis